Organism: Orbilia oligospora ATCC 24927. Proteins placed by automatic annotation (unreviewed entries).

Sub-pathway: 5-aminolevulinate from glycine
Step 1 of 1: 5-aminolevulinate synthase (EC 2.3.1.37). Genes: AOL_s00079g363 (G1XDH8)
  succinyl-CoA + glycine + H(+) = 5-aminolevulinate + CO2 + CoA [RHEA:12921]

Sub-pathway: coproporphyrinogen-III from 5-aminolevulinate
Step 1 of 4: porphobilinogen synthase (EC 4.2.1.24). Genes: AOL_s00188g96 (G1XQ85)
  2 5-aminolevulinate = porphobilinogen + 2 H2O + H(+) [RHEA:24064]
Step 2 of 4: hydroxymethylbilane synthase (EC 2.5.1.61). Genes: AOL_s00004g492 (G1WYY1)
  4 porphobilinogen + H2O = hydroxymethylbilane + 4 NH4(+) [RHEA:13185]
Step 4 of 4: uroporphyrinogen decarboxylase (EC 4.1.1.37). Genes: AOL_s00188g195 (G1XQI3)
  uroporphyrinogen III + 4 H(+) = coproporphyrinogen III + 4 CO2 [RHEA:19865]
  uroporphyrinogen I + 4 H(+) = coproporphyrinogen I + 4 CO2 [RHEA:31239]

Sub-pathway: protoporphyrin-IX from protoporphyrinogen-IX
Step 1 of 1: protoporphyrinogen oxidase (EC 1.3.3.4). Genes: AOL_s00080g292 (G1XEQ7)
  protoporphyrinogen IX + 3 O2 = protoporphyrin IX + 3 H2O2 [RHEA:25576]

Not placed at a step:
Other members. Genes: AOL_s00007g533 (G1X2M4), AOL_s00110g138 (G1XKW8)

Pathway: protoporphyrin-IX biosynthesis (porphyrin-containing compound metabolism) in Orbilia oligospora ATCC 24927.
